Organism: Lolium perenne
Source: MapMan bin assignment (PLAZA 5.0)

Methylcytosine-specific glycosylase (7):
V3.Lp_chr5_0G10322, V3.Lp_chr6_0G18606, V3.Lp_chr1_0G11334, V3.Lp_chr1_0G16026, V3.Lp_chr4_0G17758, V3.Lp_chr4_0G12744, V3.Lp_chr4_0G17310

Complex (4):
V3.Lp_chr1_0G14044, V3.Lp_chr2_0G16916, V3.Lp_chr4_0G20164, V3.Lp_chr7_0.1G4176

Regulatory factor (1):
V3.Lp_chr3_0G12862

MapMan bin: Chromatin organisation > DNA methylation > ROS1-mediated DNA demethylation
Identifier: 12.5.3
Parent bin: Chromatin organisation > DNA methylation
Child terms with annotated genes: Chromatin organisation > DNA methylation > ROS1-mediated DNA demethylation > methylcytosine-specific DNA glycosylase (ROS1) (7); Chromatin organisation > DNA methylation > ROS1-mediated DNA demethylation > ROS1-recruitment complex (4); Chromatin organisation > DNA methylation > ROS1-mediated DNA demethylation > regulatory factor (MEM1) (1)
